Ureide biosynthesis

Organism: Avena sativa
Source: Plant Reactome R-ASA-1119407; GO: ureide biosynthetic process (GO:0010137)

Inferred computationally, by protein orthology, from the curated rice pathway; names of forms and residue numbers follow that pathway's proteins.

Parent pathway: Nucleotide metabolism

Steps, following the curated links (steps without a link are placed after those that make their inputs):

Step 1. Xanthine dehydrogenase
H2O + NAD+ [cytosol] + xanthine [cytosol] -> H+ [cytosol] + NADH [cytosol] + urate [cytosol]
Catalyst: Homologues of xanthine dehydrogenase [cytosol], xanthine dehydrogenase activity (EC 1.17.1.4)
Where:
  xanthine = 9H-xanthine
  urate = 7,9-dihydro-1H-purine-2,6,8(3H)-trione
  Homologues of xanthine dehydrogenase = any of AVESA.00001b.r3.5Cg0002329, AVESA.00001b.r3.4Ag0002825, AVESA.00001b.r3.3Dg0001949
Followed by: step 2

Step 2. Urate oxidase
H2O + O2 + urate [peroxisomal matrix] -> 5-hydroxyisouric acid [peroxisomal matrix] + H2O2 [peroxisomal matrix]
Catalyst: Homologues of uricase [peroxisomal matrix], urate oxidase activity (EC 1.7.3.3)
Where:
  Homologues of uricase = any of AVESA.00001b.r3.3Cg0002952, AVESA.00001b.r3.4Ag0003107, AVESA.00001b.r3.4Dg0002669
Followed by: step 3

Step 3. Hydroxyisourate hydrolase
H2O + 5-hydroxyisouric acid [peroxisomal matrix] -> 5-hydroxy-2-oxo-4-ureido-2,5-dihydro-1H imidazole-5-carboxylate [peroxisomal matrix]
Catalyst: Homologues of Hydroxyisourate hydrolase [peroxisomal matrix], hydroxyisourate hydrolase activity (EC 3.5.2.17)
Where:
  Homologues of Hydroxyisourate hydrolase = any of AVESA.00001b.r3.5Dg0000499, AVESA.00001b.r3.5Ag0000916

Step 4. IMP dehydrogenase
H2O + NAD+ [plastid stroma] + IMP [plastid stroma] -> NADH [plastid stroma] + XMP [plastid stroma]
Catalyst: Homologues of CBS domain containing protein [plastid], IMP dehydrogenase activity (EC 1.1.1.205)
Where:
  XMP = 5'-xanthylate(2-)
  Homologues of CBS domain containing protein = any of AVESA.00001b.r3.4Ag0003722, AVESA.00001b.r3.4Dg0003241, AVESA.00001b.r3.4Dg0003819

Step 5. IMP dehydrogenase
H2O + NAD+ [peroxisomal matrix] + IMP [peroxisomal matrix] -> NADH [peroxisomal matrix] + XMP [peroxisomal matrix]
Catalyst: Homologues of CBS domain containing protein [peroxisomal matrix], IMP dehydrogenase activity (EC 1.1.1.205)

Participating genes (14): AVESA.00001b.r3.3Cg0002952, AVESA.00001b.r3.3Dg0001949, AVESA.00001b.r3.4Ag0001688, AVESA.00001b.r3.4Ag0002825, AVESA.00001b.r3.4Ag0003107, AVESA.00001b.r3.4Ag0003722, AVESA.00001b.r3.4Dg0002037, AVESA.00001b.r3.4Dg0002669, AVESA.00001b.r3.4Dg0003241, AVESA.00001b.r3.4Dg0003819, AVESA.00001b.r3.5Ag0000916, AVESA.00001b.r3.5Cg0002329, AVESA.00001b.r3.5Dg0000499, AVESA.00001b.r3.7Cg0000603